Drug metabolism - other enzymes - Aptenodytes forsteri (emperor penguin)
KEGG pathway afor00983
Organism: Aptenodytes forsteri (emperor penguin) (Eukaryotes > Animals > Birds > other Neoaves)
Derived from the reference map by orthology, which does not show that the pathway is active here.
Only part of this genome's gene assignments is listed here.
Class: Metabolism > Xenobiotics biodegradation and metabolism

Reactions
* Capecitabine (JAN/USP/INN) => 5'-Deoxy-5-fluorocytidine. Capecitabine + H2O <=> 5'-Deoxy-5-fluorocytidine + 1-Pentanol + CO2 (R08220, EC 3.1.1.1). Catalysed by carboxylesterase 1: 103901884.
* Fluorouracil (JP19/USP/INN) => 5,6-Dihydro-5-fluorouracil. 5-FU + NADPH + H+ <=> 5,6-Dihydro-5-fluorouracil + NADP+ (R08226, EC 1.3.1.2). Catalysed by dihydropyrimidine dehydrogenase (NADP+): DPYD (103908151).
* 5,6-Dihydro-5-fluorouracil => alpha-Fluoro-beta-ureidopropionic acid. 5,6-Dihydro-5-fluorouracil + H2O <=> alpha-Fluoro-beta-ureidopropionic acid (R08227, EC 3.5.2.2). Catalysed by dihydropyrimidinase: DPYS (103896449).
* alpha-Fluoro-beta-ureidopropionic acid => alpha-Fluoro-beta-alanine. alpha-Fluoro-beta-ureidopropionic acid + H2O <=> alpha-Fluoro-beta-alanine + CO2 + Ammonia (R08228, EC 3.5.1.6). Catalysed by beta-ureidopropionase: UPB1 (103899501).
* Fluorouracil (JP19/USP/INN) <=> 5-Fluorouridine. 5-FU + alpha-D-Ribose 1-phosphate <=> 5-Fluorouridine + Orthophosphate (R08229, EC 2.4.2.3). Catalysed by uridine phosphorylase: UPP2 (103893890), UPP1 (103898438).
* 5-Fluorouridine => 5-Fluorouridine monophosphate. 5-Fluorouridine + ATP <=> 5-Fluorouridine monophosphate + ADP (R08232, EC 2.7.1.48). Catalysed by uridine kinase: UCK2 (103894006), UCKL1 (103894485), 103901423, UCK1 (103905381).
* 5-Fluorouridine monophosphate => 5-Fluorouridine diphosphate. ATP + 5-Fluorouridine monophosphate <=> ADP + 5-Fluorouridine diphosphate (R11891, EC 2.7.4.14). Catalysed by UMP-CMP kinase: CMPK1 (103905725).
* 5-Fluorouridine diphosphate => 5-Fluorodeoxyuridine diphosphate. 5-Fluorodeoxyuridine diphosphate + Thioredoxin disulfide + H2O <=> 5-Fluorouridine diphosphate + Thioredoxin (R11893, EC 1.17.4.1). Catalysed by ribonucleoside-diphosphate reductase subunit M1: RRM1 (103908490); ribonucleoside-diphosphate reductase subunit M2: RRM2 (103895882), RRM2B (103897160).
* 5-Fluorodeoxyuridine diphosphate => 5-Fluorodeoxyuridine triphosphate. ATP + 5-Fluorodeoxyuridine diphosphate <=> ADP + 5-Fluorodeoxyuridine triphosphate (R11895, EC 2.7.4.6). Catalysed by nucleoside-diphosphate kinase: NME6 (103895286), NME3 (103898119), 103898273, 103899247, 103899278, NME7 (103907588).
* 5-Fluorodeoxyuridine triphosphate => 5-Fluorodeoxyuridine monophosphate. 5-Fluorodeoxyuridine triphosphate + H2O <=> 5-Fluorodeoxyuridine monophosphate + Diphosphate (R11896, EC 3.6.1.23). Catalysed by dUTP diphosphatase: DUT (103896618).
* 5-Fluorodeoxyuridine monophosphate => 5-Fluorodeoxyuridine diphosphate. ATP + 5-Fluorodeoxyuridine monophosphate <=> ADP + 5-Fluorodeoxyuridine diphosphate (R11892, EC 2.7.4.14). Catalysed by UMP-CMP kinase: CMPK1.
* 5-Fluorouridine diphosphate => 5-Fluorouridine triphosphate. ATP + 5-Fluorouridine diphosphate <=> ADP + 5-Fluorouridine triphosphate (R11894, EC 2.7.4.6). Catalysed by nucleoside-diphosphate kinase: NME6, NME3, 103898273, 103899247, 103899278, NME7.
* Floxuridine (USP/INN) => 5-Fluorodeoxyuridine monophosphate. 5-Fluorodeoxyuridine + ATP <=> 5-Fluorodeoxyuridine monophosphate + ADP (R08233, EC 2.7.1.21). Catalysed by thymidine kinase: TK1 (103899052), TK2 (103901892).
* Fluorouracil (JP19/USP/INN) => 5-Fluorouridine monophosphate. 5-FU + 5-Phospho-alpha-D-ribose 1-diphosphate <=> 5-Fluorouridine monophosphate + Diphosphate (R08231, EC 2.4.2.10). Catalysed by uridine monophosphate synthetase: UMPS (103895471).
* Mercaptopurine (INN) => 6-Thiourate. 6-Mercaptopurine + 2 H2O + 2 Oxygen <=> 6-Thiourate + 2 Hydrogen peroxide (R08235, EC 1.17.3.2). Catalysed by xanthine dehydrogenase/oxidase: XDH (103904176).
* Mercaptopurine (INN) => 6-Methylmercaptopurine. 6-Mercaptopurine + S-Adenosyl-L-methionine <=> 6-Methylmercaptopurine + S-Adenosyl-L-homocysteine (R08236, EC 2.1.1.67). Catalysed by thiopurine S-methyltransferase: TPMT (103894358).
* 6-Methylmercaptopurine => 6-Methylthiopurine 5'-monophosphate ribonucleotide. 6-Methylmercaptopurine + 5-Phospho-alpha-D-ribose 1-diphosphate <=> 6-Methylthiopurine 5'-monophosphate ribonucleotide + Diphosphate (R08238, EC 2.4.2.8). Catalysed by hypoxanthine phosphoribosyltransferase: 103897317, HPRT1 (103905853).
* Mercaptopurine (INN) => 6-Thioinosine-5'-monophosphate. 6-Mercaptopurine + 5-Phospho-alpha-D-ribose 1-diphosphate <=> 6-Thioinosine-5'-monophosphate + Diphosphate (R08237, EC 2.4.2.8). Catalysed by hypoxanthine phosphoribosyltransferase: 103897317, HPRT1.
* 6-Thioinosine-5'-monophosphate => 6-Methylthiopurine 5'-monophosphate ribonucleotide. 6-Thioinosine-5'-monophosphate + S-Adenosyl-L-methionine <=> 6-Methylthiopurine 5'-monophosphate ribonucleotide + S-Adenosyl-L-homocysteine (R08239, EC 2.1.1.67). Catalysed by thiopurine S-methyltransferase: TPMT.
* 6-Thioinosine-5'-monophosphate => 6-Thioxanthine 5'-monophosphate. 6-Thioinosine-5'-monophosphate + NAD+ + H2O <=> 6-Thioxanthine 5'-monophosphate + NADH + H+ (R08240, EC 1.1.1.205). Catalysed by IMP dehydrogenase: IMPDH2 (103903336).
* 6-Thioxanthine 5'-monophosphate => 6-Thioguanosine monophosphate. 6-Thioxanthine 5'-monophosphate + ATP + L-Glutamine + H2O <=> 6-Thioguanosine monophosphate + AMP + Diphosphate + L-Glutamate (R08244, EC 6.3.5.2). Catalysed by GMP synthase (glutamine-hydrolysing): GMPS (103899108).
* 6-Thioguanosine monophosphate => 6-Methylthioguanosine monophosphate. 6-Thioguanosine monophosphate + S-Adenosyl-L-methionine <=> 6-Methylthioguanosine monophosphate + S-Adenosyl-L-homocysteine (R08246, EC 2.1.1.67). Catalysed by thiopurine S-methyltransferase: TPMT.
* 6-Mercaptopurine ribonucleoside triphosphate => 6-Thioinosine-5'-monophosphate. 6-Mercaptopurine ribonucleoside triphosphate + H2O <=> 6-Thioinosine-5'-monophosphate + Diphosphate (R08243, EC 3.6.1.66). Catalysed by XTP/dITP diphosphohydrolase: ITPA (103894017).
* Tioguanine (INN) => 6-Thioguanosine monophosphate. Thioguanine + 5-Phospho-alpha-D-ribose 1-diphosphate <=> 6-Thioguanosine monophosphate + Diphosphate (R08245, EC 2.4.2.8). Catalysed by hypoxanthine phosphoribosyltransferase: 103897317, HPRT1.
* N-Acetylisoniazid => Isonicotinic acid + Acetylhydrazine. N-Acetylisoniazid + H2O <=> Acetylhydrazine + Isonicotinic acid (R08249, EC 3.1.1.1). Catalysed by carboxylesterase 1: 103901884.
* Hepatotoxins => R-S-Glutathione. Hepatotoxins + Glutathione <=> R-S-Glutathione (R11905, EC 2.5.1.18). Catalysed by glutathione S-transferase: MGST1 (103898669), GSTT2B (103899492).
* Isoniazid (JP19/USP/INN) => Hydrazine + Isonicotinic acid. Isoniazid + H2O <=> Isonicotinic acid + Hydrazine (R08251, EC 3.1.1.1). Catalysed by carboxylesterase 1: 103901884.
* Irinotecan (INN) => SN-38. Irinotecan + H2O <=> SN-38 + 1,4'-Bipiperidine-1'-carboxylic acid (R08255, EC 3.1.1.1). Catalysed by carboxylesterase 1: 103901884.
* SN38 glucuronide => SN-38. SN38 glucuronide + H2O <=> SN-38 + D-Glucuronate (R08260, EC 3.2.1.31). Catalysed by beta-glucuronidase: GUSB (103905879).
* NPC => SN-38. NPC + H2O <=> SN-38 + 4-Amino-1-piperidinecarboxylic acid (R08258, EC 3.1.1.1). Catalysed by carboxylesterase 1: 103901884.
* Isoniazid (JP19/USP/INN) => Isonicotinoyl radical. Isoniazid + Hydrogen peroxide <=> Isonicotinoyl radical + Diimine + 2 H2O (R11906, EC 1.11.2.2). Catalysed by myeloperoxidase: 103896569, 103896570.
